Target: Mrpl42
Organism: Rattus norvegicus (translated from human by orthology)
Identifier: A6IG39

Regulation collected from pathway and interaction resources:
1. Signalling regulators without a cited paper, each acts on Mrpl42: Trim24 [PhosphoPoint]
2. Tp63 (Tumor protein 63) induces transcription of Mrpl42 [HTRI, HTRIdb, DoRothEA confidence D; PMID 17521434]
3. Binding partners, no direction known: A6KDR5 [HPRD, SPIKE; PMID 16169070]; Eef1a1 [HINT, HPRD, SPIKE; PMID 33961781, 16169070]; Eef1a1l1 [HINT, HPRD, SPIKE; PMID 33961781, 16169070]; Eef1a1l2 [HINT, HPRD, SPIKE; PMID 33961781, 16169070]